# Thiamine metabolism - Planktothrix rubescens
KEGG pathway prun00730
Organism: Planktothrix rubescens (Prokaryotes > Bacteria > Cyanobacteriota > Planktothrix)
Derived from the reference map by orthology, which does not show that the pathway is active here.
Class: Metabolism > Metabolism of cofactors and vitamins

## Thiamine biosynthesis, prokaryotes, AIR (+ DXP/glycine) => TMP/TPP (module M00895, partly present)
1) Sulfur-carrier protein => Adenylyl-[sulfur-carrier protein]. Reaction R07459. No gene is listed for this step.
2) Adenylyl-[sulfur-carrier protein] => Thiocarboxy-[sulfur-carrier protein]. Reaction R07461. No gene is listed for this step.
3) New starting compound: Glycine => Iminoglycine. Glycine + Oxygen <=> Iminoglycine + Hydrogen peroxide (R07463, EC 1.4.3.19). Catalysed by glycine oxidase: thiO_thiG (PCC7821_04553).
4) 1-Deoxy-D-xylulose 5-phosphate + Iminoglycine + Thiocarboxy-[sulfur-carrier protein] => 2-[(2R,5Z)-2-Carboxy-4-methylthiazol-5(2H)-ylidene]ethyl phosphate. 1-Deoxy-D-xylulose 5-phosphate + Iminoglycine + Thiocarboxy-[sulfur-carrier protein] <=> 2-[(2R,5Z)-2-Carboxy-4-methylthiazol-5(2H)-ylidene]ethyl phosphate + Sulfur-carrier protein + 2 H2O (R10247, EC 2.8.1.10). Catalysed by thiazole synthase: thiO_thiG (PCC7821_02165).
5) 2-[(2R,5Z)-2-Carboxy-4-methylthiazol-5(2H)-ylidene]ethyl phosphate => 2-(2-Carboxy-4-methylthiazol-5-yl)ethyl phosphate. Reaction R09977. No gene is listed for this step.
6) New starting compound: Aminoimidazole ribotide => 4-Amino-2-methyl-5-(phosphooxymethyl)pyrimidine. Aminoimidazole ribotide + S-Adenosyl-L-methionine <=> 4-Amino-2-methyl-5-(phosphooxymethyl)pyrimidine + 5'-Deoxyadenosine + L-Methionine + Formate + CO (R03472, EC 4.1.99.17). Catalysed by phosphomethylpyrimidine synthase: thiC (PCC7821_00571).
7) 4-Amino-2-methyl-5-(phosphooxymethyl)pyrimidine => 4-Amino-5-hydroxymethyl-2-methylpyrimidine diphosphate. Reaction R04509. No gene is listed for this step.
8) 4-Amino-5-hydroxymethyl-2-methylpyrimidine diphosphate + 2-(2-Carboxy-4-methylthiazol-5-yl)ethyl phosphate => Thiamin monophosphate. 4-Amino-5-hydroxymethyl-2-methylpyrimidine diphosphate + 2-(2-Carboxy-4-methylthiazol-5-yl)ethyl phosphate <=> Thiamin monophosphate + Diphosphate + CO2 (R10712, EC 2.5.1.3). Catalysed by thiamine-phosphate pyrophosphorylase: thiE (PCC7821_00972).
9) Thiamin monophosphate => Thiamin diphosphate. ATP + Thiamin monophosphate <=> ADP + Thiamin diphosphate (R00617, EC 2.7.4.16). Catalysed by thiamine-monophosphate kinase: thiL (PCC7821_02074).

## Further reactions
  Thiamin monophosphate => Thiamine. Thiamin monophosphate + H2O <=> Thiamine + Orthophosphate (R02135, EC 3.1.3.100). Catalysed by ribosome biogenesis GTPase / thiamine phosphate phosphatase: rsgA1 (PCC7821_03702).
  4-Amino-5-hydroxymethyl-2-methylpyrimidine diphosphate + 4-Methyl-5-(2-phosphooxyethyl)thiazole => Thiamin monophosphate. 4-Amino-5-hydroxymethyl-2-methylpyrimidine diphosphate + 4-Methyl-5-(2-phosphooxyethyl)thiazole <=> Diphosphate + Thiamin monophosphate (R03223, EC 2.5.1.3). Catalysed by thiamine-phosphate pyrophosphorylase: thiE.
  Thiamin diphosphate => Thiamin monophosphate. Thiamin diphosphate + H2O <=> Thiamin monophosphate + Orthophosphate (R00615, EC 3.6.1.-). Catalysed by ribosome biogenesis GTPase / thiamine phosphate phosphatase: rsgA1.
  Thiamin diphosphate => Thiamin triphosphate. Thiamin diphosphate + ADP <=> Thiamin triphosphate + AMP (R11319, EC 2.7.4.3). Catalysed by adenylate kinase: adk2 (PCC7821_00748), adk1 (PCC7821_02232).
  D-Glyceraldehyde 3-phosphate + Pyruvate => 1-Deoxy-D-xylulose 5-phosphate. Pyruvate + D-Glyceraldehyde 3-phosphate <=> 1-Deoxy-D-xylulose 5-phosphate + CO2 (R05636, EC 2.2.1.7). Catalysed by 1-deoxy-D-xylulose-5-phosphate synthase: dxs (PCC7821_01600).
  [Enzyme]-cysteine + L-Cysteine => [Enzyme]-S-sulfanylcysteine. [Enzyme]-cysteine + L-Cysteine <=> [Enzyme]-S-sulfanylcysteine + L-Alanine (R07460, EC 2.8.1.7). Catalysed by cysteine desulfurase: iscS (PCC7821_01147), iscS (PCC7821_04776).
